Hydrogen sulfide biosynthesis in Pseudomonas tructae

Class: Sulfur metabolism. Proteins placed by automatic annotation (unreviewed entries).

Sub-pathway: sulfite from sulfate
Step 1 of 3: sulfate adenylyltransferase (EC 2.7.7.4). Genes: cysD (EXN22_22830, A0A411MNI3)
  sulfate + ATP + H(+) = adenosine 5'-phosphosulfate + diphosphate [RHEA:18133]
Step 1 of 3: sulfate adenylyltransferase (EC 2.7.7.4); adenylyl-sulfate kinase (EC 2.7.1.25). Genes: cysN (EXN22_22825, A0A411MNL7)
  sulfate + ATP + H(+) = adenosine 5'-phosphosulfate + diphosphate [RHEA:18133]
  adenosine 5'-phosphosulfate + ATP = 3'-phosphoadenylyl sulfate + ADP + H(+) [RHEA:24152]
